MapMan bin: Solute transport > carrier-mediated transport > MFS superfamily > DHA-1 family
Species: Capsicum annuum
Database: MapMan bin assignment (PLAZA 5.0)
Identifier: 24.2.2.2
Parent bin: Solute transport > carrier-mediated transport > MFS superfamily
Child terms with annotated genes: Solute transport > carrier-mediated transport > MFS superfamily > DHA-1 family > metal chelator transporter (ZIF/TOM) (8); Solute transport > carrier-mediated transport > MFS superfamily > DHA-1 family > metal chelator transporter (TCR) (6); Solute transport > carrier-mediated transport > MFS superfamily > DHA-1 family > phosphate transporter (PHT5) (3)

Solute transport > carrier-mediated transport > MFS superfamily > DHA-1 family > metal chelator transporter (ZIF/TOM) (8):
- CAN.G128.122
- CAN.G134.35
- CAN.G128.118
- CAN.G128.120
- CAN.G134.34
- CAN.G134.38
- CAN.G959.44
- CAN.G134.36

Solute transport > carrier-mediated transport > MFS superfamily > DHA-1 family > metal chelator transporter (TCR) (6):
CAN.G730.35, CAN.G311.77, CAN.G126.20, CAN.G234.15, CAN.G401.20, CAN.G588.105

Solute transport > carrier-mediated transport > MFS superfamily > DHA-1 family > phosphate transporter (PHT5) (3):
CAN.G170.59 CAN.G1394.7 CAN.G981.47
